Glycine biosynthesis in Rubrobacter xylanophilus

Class: Amino-acid biosynthesis. Proteins placed by automatic annotation (unreviewed entries).

Sub-pathway: glycine from L-serine
Step 1 of 1: glycine hydroxymethyltransferase (EC 2.1.2.1). Genes: glyA (RxyAA322_09860, A0A510HGM4)
  (6R)-5,10-methylene-5,6,7,8-tetrahydrofolate + glycine + H2O = (6S)-5,6,7,8-tetrahydrofolate + L-serine [RHEA:15481]
